Phospholipid biosynthesis in Acidiphilium multivorum AIU301

Genome GCF_000202835.1 (Alphaproteobacteria); 5 of 8 orthologous groups present.

- PlsC, 1-acyl-sn-glycerol-3-phosphate acyltransferase (COG0204; EC 2.3.1.51): ACMV_RS06925 (WP_013639965.1, 270 aa), ACMV_RS17020 (WP_007422376.1, 232 aa)
- CdsA, CDP-diglyceride synthetase (COG0575; EC 2.7.7.41): ACMV_RS14310 (WP_013640882.1, 231 aa)
- Cls, Phosphatidylserine/phosphatidylglycerophosphate/cardiolipin synthase (COG1502; EC 2.7.8.8): ACMV_RS07315 (WP_013640009.1, 467 aa)
- PgsA, Phosphatidylglycerophosphate synthase (COG0558; EC 2.7.8.5): ACMV_RS10280 (WP_007424829.1, 194 aa)
- PgpA, Phosphatidylglycerophosphatase A (COG1267; EC 3.1.3.27): ACMV_RS10715 (WP_231295247.1, 155 aa)
Not found in this genome: PlsB (COG2937), Psd (COG0688), PgpB (COG0671)
